bladder squamous cell carcinoma
Mus musculus, Rat Genome Database disease ontology annotations

A carcinoma of bladder that is manifested in squamous cells of the bladder.

Identifier: DOID:3742
Parent terms: is a squamous cell carcinoma; is a bladder carcinoma
Evidence codes: ISO sequence orthology

Genes annotated directly (1):
- Pten (phosphatase and tensin homolog): disease progression, ISO PMID:26916953
